Glutamine biosynthesis in Candidatus Endolissoclinum faulkneri L2

Genome GCF_000319385.1 (Alphaproteobacteria); 1 of 6 orthologous groups present.

- GlnA, Glutamine synthetase (COG0174; EC 6.3.1.2): A1OE_RS02210 (WP_015088471.1, 470 aa), A1OE_RS03360 (WP_015088932.1, 447 aa)
  L-glutamate + NH4(+) + ATP = L-glutamine + ADP + phosphate + H(+)
Not found in this genome: GdhA (COG0334), GltB1 (COG0067), GltB2 (COG0069), GltB3 (COG0070), GltD (COG0493)
